A KEGG organism pathway
Organism: Dasypus novemcinctus (nine-banded armadillo) (Eukaryotes > Animals > Mammals > other Eutheria)
The steps and any description are KEGG's general ones. This genome's genes are matched to them by orthology.

## Interactions and regulation (reference wiring, genes placed by orthology)
* Key: -> activation, -| inhibition, => induced expression, =| repressed expression, --- binding, -+- dissociation, ..> indirect effect, -/- lost interaction, ... state change.
* PTH -> PTH1R
* PTH1R -> 101428152 [GNAS]
* 101428152 [GNAS] -> ADCY6/ADCY9
* ADCY6/ADCY9 -> 3',5'-Cyclic AMP
* 3',5'-Cyclic AMP -> PRKACB/PRKACA/101413809 [PKA]
* PRKACB/PRKACA/101413809 [PKA] -> TRPV5 (phosphorylation)
* Calcitriol --- VDR
* VDR => TRPV5; CALB1; SLC8A1/SLC8A2/SLC8A3
* Estradiol-17beta --- ESR1
* ESR1 => TRPV5; CALB1; ATP2B2 group (ATP2B2, ATP2B3, ATP2B4, ATP2B1); SLC8A1/SLC8A2/SLC8A3
* RAB11A --- TRPV5
* TRPV5 --- RAB11A
* KL -> ATP1A3 group (ATP1A3, ATP1A1, ATP1A4, ATP1A2, ATP1B4, ATP1B1, ATP1B2, ATP1B3)
* ATP1A3 group -> SLC8A1/SLC8A2/SLC8A3 (indirect effect)
* KLK1 -> BDKRB2
* BDKRB2 -> GNA11/101411610 [GNAQ]
* GNA11/101411610 [GNAQ] -> PLCB3 group (PLCB3, PLCB4, PLCB1, PLCB2)
* PLCB3 group -> Diacylglycerol
* Diacylglycerol -> PRKCA/PRKCB/PRKCG
* PRKCA/PRKCB/PRKCG -> TRPV5 (phosphorylation)
* KL -> TRPV5
* Calcium cation --- CALB1
* Calcium cation -+- CALB1

## Genes
* KLK1 (101430451): kallikrein-1 [K01325; EC 3.4.21.35]
* DNM3 (101425172): dynamin-3 [K01528; EC 3.6.5.5]
* DNM1 (101432656): dynamin-1 [K01528; EC 3.6.5.5]
* ATP1A3 (101413464): sodium/potassium-transporting ATPase subunit alpha [K01539; EC 7.2.2.13]
* ATP1A1 (101416281): LOW QUALITY PROTEIN: sodium/potassium-transporting ATPase subunit alpha-1 [K01539; EC 7.2.2.13]
* ATP1A4 (101444307): sodium/potassium-transporting ATPase subunit alpha-4 [K01539; EC 7.2.2.13]
* ATP1A2 (101445509): sodium/potassium-transporting ATPase subunit alpha [K01539; EC 7.2.2.13]
* ATP1B4 (101412342): protein ATP1B4 isoform X1 [K01540]
* ATP1B1 (101412798): sodium/potassium-transporting ATPase subunit beta-1 [K01540]
* ATP1B2 (101415633): sodium/potassium-transporting ATPase subunit beta-2 [K01540]
* ATP1B3 (101438577): sodium/potassium-transporting ATPase subunit beta-3 isoform X1 [K01540]
* PRKCA (101447838): protein kinase C alpha type isoform X1 [K02677; EC 2.7.11.13]
* BDKRB2 (101438470): LOW QUALITY PROTEIN: B2 bradykinin receptor [K03916]
* 101413809: cAMP-dependent protein kinase type 2 [K04345; EC 2.7.11.11]
* PRKACB (101423692): LOW QUALITY PROTEIN: cAMP-dependent protein kinase catalytic subunit beta [K04345; EC 2.7.11.11]
* PRKACA (101445596): uncharacterized protein LOC101445596 [K04345; EC 2.7.11.11]
* PTH1R (101410927): parathyroid hormone receptor 1 [K04585]
* 101428152: guanine nucleotide-binding protein G(s) subunit alpha [K04632]
* 101411610: guanine nucleotide-binding protein G(q) subunit alpha [K04634]
* GNA11 (111765858): guanine nucleotide-binding protein G(q) subunit alpha [K04634]
* CLTA (101420788): clathrin light chain A isoform X1 [K04644]
* CLTB (101433636): clathrin light chain B [K04645]
* CLTCL1 (101416022): clathrin heavy chain 2 [K04646]
* CLTC (101443941): clathrin heavy chain 1 [K04646]
* TRPV5 (101435504): transient receptor potential cation channel subfamily V member 5 isoform X2 [K04974]
* PTH (101445430): parathyroid hormone [K05261]
* SLC8A1 (101414549): sodium/calcium exchanger 1 [K05849]
* SLC8A2 (101415832): sodium/calcium exchanger 2 [K05849]
* SLC8A3 (101426114): sodium/calcium exchanger 3 [K05849]
* ATP2B2 (101422060): P-type Ca2+ transporter type 2B [K05850; EC 7.2.2.10]
* ATP2B3 (101423833): plasma membrane calcium-transporting ATPase 3 isoform X1 [K05850; EC 7.2.2.10]
* ATP2B4 (101424766): plasma membrane calcium-transporting ATPase 4 isoform X1 [K05850; EC 7.2.2.10]
* ATP2B1 (101447550): plasma membrane calcium-transporting ATPase 1 isoform X1 [K05850; EC 7.2.2.10]
* PLCB3 (101413654): 1-phosphatidylinositol 4,5-bisphosphate phosphodiesterase beta-3 isoform X2 [K05858; EC 3.1.4.11]
* PLCB4 (101419878): LOW QUALITY PROTEIN: 1-phosphatidylinositol 4,5-bisphosphate phosphodiesterase beta-4 [K05858; EC 3.1.4.11]
* PLCB1 (101420315): 1-phosphatidylinositol 4,5-bisphosphate phosphodiesterase beta-1 isoform X1 [K05858; EC 3.1.4.11]
* PLCB2 (101427179): 1-phosphatidylinositol 4,5-bisphosphate phosphodiesterase beta-2 isoform X2 [K05858; EC 3.1.4.11]
* RAB11A (101437080): ras-related protein Rab-11A [K07904]
* ADCY6 (101442950): adenylate cyclase type 6 [K08046; EC 4.6.1.1]
* ADCY9 (101442901): adenylate cyclase type 9 [K08049; EC 4.6.1.1]
* VDR (101435111): vitamin D3 receptor [K08539]
* ESR1 (101413338): estrogen receptor isoform X1 [K08550]
* AP2A1 (101417548): AP-2 complex subunit alpha-1 [K11824]
* AP2A2 (101442890): AP-2 complex subunit alpha-2 isoform X2 [K11824]
* AP2B1 (101434362): AP-2 complex subunit beta [K11825]
* AP2M1 (101418348): AP-2 complex subunit mu [K11826]
* AP2S1 (101420387): AP-2 complex subunit sigma [K11827]
* KL (101434074): klotho [K14756; EC 3.2.1.31]
* CALB1 (101419910): calbindin [K14757]
* PRKCB (101421680): protein kinase C beta type isoform X1 [K19662; EC 2.7.11.13]
* PRKCG (101447351): protein kinase C gamma type isoform X1 [K19663; EC 2.7.11.13]
* DNM2 (101416463): dynamin-2 [K23484; EC 3.6.5.5]

Name of this pathway: Endocrine and other factor-regulated calcium reabsorption - Dasypus novemcinctus (nine-banded armadillo)
KEGG pathway dnm04961
Class: Organismal Systems > Excretory system
